Viral life cycle - HIV-1 - Ralstonia syzygii subsp. celebesensis
KEGG pathway rsg03250
Organism: Ralstonia syzygii subsp. celebesensis (Prokaryotes > Bacteria > Betaproteobacteria > Ralstonia)
Derived from the reference map by orthology, which does not show that the pathway is active here.
Only part of this genome's gene assignments is listed here.
Class: Genetic Information Processing > Information processing in viruses

Genes:
- JK151_09755: peptidyl-prolyl cis-trans isomerase [K03767; EC 5.2.1.8]
